Menaquinone biosynthesis in Melanocharis versteri

Class: Quinol/quinone metabolism. Proteins placed by automatic annotation (unreviewed entries).

Member: 4-hydroxybenzoate polyprenyltransferase (EC 2.5.1.39). Genes: Ubiad1 (MELVER_R11303, A0A7K7ZD82)
  menadiol + (2E,6E,10E)-geranylgeranyl diphosphate = menaquinol-4 + diphosphate [RHEA:74083]
  all-trans-decaprenyl diphosphate + 4-hydroxybenzoate = 4-hydroxy-3-(all-trans-decaprenyl)benzoate + diphosphate [RHEA:44564]
